# Coenzyme metabolism > prenylquinone biosynthesis > accessory protein activities > accessory protein (COQ9)

Organism: Davidia involucrata
Source: MapMan bin assignment (PLAZA 5.0)

Genes assigned to this bin (2):
- Dinv25539
- Dinv42413

Identifier: 7.8.5.3
Parent bin: Coenzyme metabolism > prenylquinone biosynthesis > accessory protein activities
